Glycolate biosynthesis in Suttonella ornithocola

Class: Organic acid metabolism. Proteins placed by automatic annotation (unreviewed entries).

Sub-pathway: glycolate from 2-phosphoglycolate
Step 1 of 1: phosphoglycolate phosphatase (EC 3.1.3.18). Genes: gph_1 (NCTC13337_00568, A0A380MQB6)
  2-phosphoglycolate + H2O = glycolate + phosphate [RHEA:14369]
